Serine biosynthesis in Hoeflea sp. IMCC20628

Genome GCF_001011155.1 (Alphaproteobacteria); 4 of 4 orthologous groups present.

- SerA, Phosphoglycerate dehydrogenase (COG0111; EC 1.1.1.95): IMCC20628_RS02245 (WP_047032186.1, 531 aa), IMCC20628_RS10705 (WP_047030208.1, 336 aa), IMCC20628_RS15765 (WP_245307796.1, 324 aa), IMCC20628_RS20115 (WP_047031673.1, 322 aa)
- SerC, Phosphoserine aminotransferase (COG1932; EC 2.6.1.52): IMCC20628_RS02240 (WP_047028849.1, 391 aa)
- SerB, Phosphoserine phosphatase (COG0560; EC 3.1.3.3): IMCC20628_RS12845 (WP_047030544.1, 296 aa), IMCC20628_RS19910 (WP_047032806.1, 479 aa)
- GlyA, Glycine/serine hydroxymethyltransferase (COG0112; EC 2.1.2.1): IMCC20628_RS11765 (WP_047030376.1, 437 aa)
